Gluconeogenesis in Tritonibacter multivorans

Class: Carbohydrate biosynthesis. Proteins placed by automatic annotation (unreviewed entries).

Member: glucose-6-phosphate isomerase (EC 5.3.1.9). Genes: pgi (TRM7557_01548, A0A0P1G822)
  alpha-D-glucose 6-phosphate = beta-D-fructose 6-phosphate [RHEA:11816]
Member: triose-phosphate isomerase (EC 5.3.1.1). Genes: tpiA (TRM7557_02970, A0A0P1GXL3)
  D-glyceraldehyde 3-phosphate = dihydroxyacetone phosphate [RHEA:18585]
Member: phosphoenolpyruvate carboxykinase (ATP) (EC 4.1.1.49). Genes: pckA (TRM7557_02166, A0A0P1GCF1)
  oxaloacetate + ATP = phosphoenolpyruvate + ADP + CO2 [RHEA:18617]
Member: pyruvate carboxylase (EC 6.4.1.1). Genes: cfiB (TRM7557_02796, A0A0P1H134)
  hydrogencarbonate + pyruvate + ATP = oxaloacetate + ADP + phosphate + H(+) [RHEA:20844]
